# Arginine and proline metabolism - Streptomyces clavuligerus
KEGG pathway sclf00330
Organism: Streptomyces clavuligerus (Prokaryotes > Bacteria > Actinomycetota > Streptomyces)
Derived from the reference map by orthology, which does not show that the pathway is active here.
Class: Metabolism > Amino acid metabolism

## Proline metabolism (module M00972, complete in this genome)
1) L-Ornithine <=> L-Glutamate 5-semialdehyde. L-Ornithine + 2-Oxoglutarate <=> L-Glutamate 5-semialdehyde + L-Glutamate (R00667, EC 2.6.1.13). Catalysed by ornithine--oxo-acid transaminase: BB341_09915, BB341_02790.
2) L-Glutamate 5-semialdehyde <=> (S)-1-Pyrroline-5-carboxylate. L-Glutamate 5-semialdehyde <=> (S)-1-Pyrroline-5-carboxylate + H2O (R03314). Non-enzymatic.
3) (S)-1-Pyrroline-5-carboxylate <=> L-Proline. L-Proline + NAD+ <=> (S)-1-Pyrroline-5-carboxylate + NADH + H+ (R01248, EC 1.5.1.2). Catalysed by pyrroline-5-carboxylate reductase: BB341_16605. Alternatively: L-Proline + NADP+ <=> (S)-1-Pyrroline-5-carboxylate + NADPH + H+ (R01251, EC 1.5.1.2). Catalysed by pyrroline-5-carboxylate reductase: BB341_16605.
4) L-Proline => (S)-1-Pyrroline-5-carboxylate. L-Proline + Quinone <=> (S)-1-Pyrroline-5-carboxylate + Hydroquinone (R01253, EC 1.5.5.2). Catalysed by proline dehydrogenase: BB341_06685.

## Proline biosynthesis, glutamate => proline (module M00015, complete in this genome)
1) L-Glutamate => L-Glutamyl 5-phosphate. ATP + L-Glutamate <=> ADP + L-Glutamyl 5-phosphate (R00239, EC 2.7.2.11). Catalysed by glutamate 5-kinase: BB341_19500.
2) L-Glutamyl 5-phosphate => L-Glutamate 5-semialdehyde. L-Glutamate 5-semialdehyde + Orthophosphate + NADP+ <=> L-Glutamyl 5-phosphate + NADPH + H+ (R03313, EC 1.2.1.41). Catalysed by glutamate-5-semialdehyde dehydrogenase: BB341_19510.
3) L-Glutamate 5-semialdehyde <=> (S)-1-Pyrroline-5-carboxylate. L-Glutamate 5-semialdehyde <=> (S)-1-Pyrroline-5-carboxylate + H2O (R03314). Non-enzymatic.
4) (S)-1-Pyrroline-5-carboxylate <=> L-Proline. Reaction R01251 (BB341_16605), as in step 3 of module M00972.

## Further reactions
- S-Adenosylmethioninamine + Putrescine => Spermidine. S-Adenosylmethioninamine + Putrescine <=> 5'-Methylthioadenosine + Spermidine (R01920, EC 2.5.1.16). Catalysed by spermidine synthase: BB341_15245.
- N4-Acetylaminobutanal => 4-Acetamidobutanoate. N4-Acetylaminobutanal + NAD+ + H2O <=> 4-Acetamidobutanoate + NADH + H+ (R05050, EC 1.2.1.3). Catalysed by aldehyde dehydrogenase (NAD+): BB341_09620, BB341_16290, BB341_20440.
- L-Arginine <=> Guanidinoacetate. L-Arginine + Glycine <=> L-Ornithine + Guanidinoacetate (R00565, EC 2.1.4.1). Catalysed by glycine amidinotransferase: BB341_02055, BB341_02500.
- L-Glutamate 5-semialdehyde => L-Glutamate. L-Glutamate 5-semialdehyde + NADP+ + H2O <=> L-Glutamate + NADPH + H+ (R13148, EC 1.2.1.88). Catalysed by 1-pyrroline-5-carboxylate dehydrogenase: BB341_06680.
- 4-Guanidinobutanamide => 4-Guanidinobutanoate. 4-Guanidinobutanamide + H2O <=> 4-Guanidinobutanoate + Ammonia (R03180, EC 3.5.1.4). Catalysed by amidase: BB341_01575, BB341_06555.
- 4-Aminobutanoate => 4-Guanidinobutanoate. L-Arginine + 4-Aminobutanoate <=> L-Ornithine + 4-Guanidinobutanoate (R01989, EC 2.1.4.1). Catalysed by glycine amidinotransferase: BB341_02055, BB341_02500.
- Agmatine => N-Carbamoylputrescine. Agmatine + H2O <=> N-Carbamoylputrescine + Ammonia (R01416, EC 3.5.3.12). Catalysed by agmatine deiminase: BB341_01435, BB341_06535.
- 4-Aminobutyraldehyde => 4-Aminobutanoate. 4-Aminobutyraldehyde + NADP+ + H2O <=> 4-Aminobutanoate + NADPH + H+ (R01986, EC 1.2.1.3). Catalysed by aldehyde dehydrogenase (NAD+): BB341_09620, BB341_16290, BB341_20440.
- 4-Aminobutyraldehyde => 4-Aminobutanoate. 4-Aminobutyraldehyde + NAD+ + H2O <=> 4-Aminobutanoate + NADH + H+ (R02549, EC 1.2.1.3). Catalysed by aldehyde dehydrogenase (NAD+): BB341_09620, BB341_16290, BB341_20440.
- Putrescine => N-Acetylputrescine. Acetyl-CoA + Putrescine <=> CoA + N-Acetylputrescine (R01154, EC 2.3.1.57). Catalysed by diamine N-acetyltransferase: BB341_28370.
- Putrescine => 4-Aminobutyraldehyde. Putrescine + 2-Oxoglutarate <=> 4-Aminobutyraldehyde + L-Glutamate (R01155, EC 2.6.1.82). Catalysed by putrescine aminotransferase: BB341_26650.
- Creatinine => N-Methylhydantoin. Creatinine + H2O <=> N-Methylhydantoin + Ammonia (R02922, EC 3.5.4.21). Catalysed by cytosine/creatinine deaminase: BB341_10615, BB341_00845.
- L-Glutamate 5-semialdehyde => L-Glutamate. L-Glutamate 5-semialdehyde + NAD+ + H2O <=> L-Glutamate + NADH + H+ (R00245, EC 1.2.1.88). Catalysed by 1-pyrroline-5-carboxylate dehydrogenase: BB341_06680.
- (S)-1-Pyrroline-5-carboxylate => L-Glutamate. (S)-1-Pyrroline-5-carboxylate + NAD+ + 2 H2O <=> L-Glutamate + NADH + H+ (R00707, EC 1.2.1.88). Catalysed by 1-pyrroline-5-carboxylate dehydrogenase: BB341_06680.
- L-1-Pyrroline-3-hydroxy-5-carboxylate => Hydroxyproline. Hydroxyproline + NAD+ <=> L-1-Pyrroline-3-hydroxy-5-carboxylate + NADH + H+ (R03291, EC 1.5.1.2). Catalysed by pyrroline-5-carboxylate reductase: BB341_16605.
- L-1-Pyrroline-3-hydroxy-5-carboxylate => Hydroxyproline. Hydroxyproline + NADP+ <=> L-1-Pyrroline-3-hydroxy-5-carboxylate + NADPH + H+ (R03293, EC 1.5.1.2). Catalysed by pyrroline-5-carboxylate reductase: BB341_16605.
- L-4-Hydroxyglutamate semialdehyde => L-erythro-4-Hydroxyglutamate. L-erythro-4-Hydroxyglutamate + NADH + H+ <=> L-4-Hydroxyglutamate semialdehyde + NAD+ + H2O (R05051, EC 1.2.1.88). Catalysed by 1-pyrroline-5-carboxylate dehydrogenase: BB341_06680.
- L-erythro-4-Hydroxyglutamate => (4R)-4-Hydroxy-2-oxoglutarate. L-erythro-4-Hydroxyglutamate + 2-Oxoglutarate <=> (4R)-4-Hydroxy-2-oxoglutarate + L-Glutamate (R05052, EC 2.6.1.1). Catalysed by aspartate aminotransferase: BB341_29970, BB341_10575.
- L-1-Pyrroline-3-hydroxy-5-carboxylate => L-erythro-4-Hydroxyglutamate. L-1-Pyrroline-3-hydroxy-5-carboxylate + NAD+ + 2 H2O <=> L-erythro-4-Hydroxyglutamate + NADH + H+ (R04444, EC 1.2.1.88). Catalysed by 1-pyrroline-5-carboxylate dehydrogenase: BB341_06680.
- L-1-Pyrroline-3-hydroxy-5-carboxylate => L-erythro-4-Hydroxyglutamate. L-1-Pyrroline-3-hydroxy-5-carboxylate + NADP+ + 2 H2O <=> L-erythro-4-Hydroxyglutamate + NADPH + H+ (R04445, EC 1.2.1.88). Catalysed by 1-pyrroline-5-carboxylate dehydrogenase: BB341_06680.
- D-Proline => 1-Pyrroline-2-carboxylate. D-Proline + Oxygen <=> 1-Pyrroline-2-carboxylate + Hydrogen peroxide (R02894, EC 1.4.3.3). Catalysed by D-amino-acid oxidase: BB341_02910.

## Other genes on the map
- BB341_18665: agmatinase [K25365; EC 3.5.3.7, 3.5.3.10]

## Modules complete in this genome
- Proline biosynthesis, glutamate => proline (M00015)
- Proline degradation, proline => glutamate (M00970)
- Proline metabolism (M00972)
